Porphyrin and chlorophyll metabolism in Rickettsia slovaca (strain 13-B)
Subsystem of Path2Models BMID000000140482, a genome-scale metabolic model of Rickettsia slovaca (strain 13-B). It holds 14 reactions and 18 genes.
The model assigns no subsystems; reactions are grouped by the KEGG pathway of their KEGG reaction, so a group may be only a fragment of its pathway. Arrows are two-way because the pipeline did not curate directions.

reaction | equation | compartment | EC | gene rule | PMID
succinyl-CoA:glycine C-succinyltransferase (decarboxylating) | H(+) + glycine + succinyl-CoA(5-) <=> CoA + CO(2) + 5-aminolevulinate | intracellular | 2.3.1.37 | hemA | -
5-aminolevulinate hydro-lyase (adding 5-aminolevulinate and cyclizing; porphobilinogen-forming) | H(+) + 2 H2O + porphobilinogen(1-) <=> 2 5-aminolevulinate | intracellular | 4.2.1.24 | hemB or MetaCyc_GJCO_788_MONOMER | -
(S)-4-Amino-5-oxopentanoate 4,5-aminomutase | 5-aminolevulinate <=> (S)-4-amino-5-oxopentanoic acid zwitterion | intracellular | 5.4.3.8 | - | -
L-glutamate-semialdehyde: NADP+ oxidoreductase(L-glutamyl-tRNA(Glu)-forming) | H(+) + NADPH + L-glutamyl-tRNA(Glu) <=> (S)-4-amino-5-oxopentanoic acid zwitterion + NADP(+) + tRNA(Glu) | intracellular | 1.2.1.70 | - | -
L-glutamate:tRNA(Glu) ligase (AMP-forming) | ATP + L-glutamate + tRNA(Glu) <=> diphosphate(3-) + AMP + L-glutamyl-tRNA(Glu) | intracellular | 6.1.1.17, 6.1.1.24 | gltX or gltX or MetaCyc_GJCO_446_MONOMER or MetaCyc_GJCO_945_MONOMER | -
protoheme IX farnesyltransferase | H2O + heme b + Farnesyl diphosphate <=> diphosphate(3-) + ferroheme o | intracellular | 2.5.1.- | cyoE or MetaCyc_GJCO_472_MONOMER | -
R07412 | ferroheme o <=> heme a | intracellular | - | RSL_RS01795 | -
coproporphyrinogen-III:S-adenosyl-L-methionine oxidoreductase(decarboxylating) | 2 CO(2) + 2 5'-deoxyadenosine + protoporphyrinogen(2-) + 2 L-methionine zwitterion <=> 2 S-adenosyl-L-methionine + coproporphyrinogen III(4-) | intracellular | 1.3.99.22 | hemW or hemF or MetaCyc_GJCO_224_MONOMER or MetaCyc_GJCO_1319_MONOMER | -
Coproporphyrinogen:oxygen oxidoreductase(decarboxylating) | 2 H(+) + dioxygen + coproporphyrinogen III(4-) <=> 2 CO(2) + 2 H2O + protoporphyrinogen(2-) | intracellular | 1.3.3.3 | hemF or hemW or MetaCyc_GJCO_1319_MONOMER | -
Uroporphyrinogen-III carboxy-lyase | 4 H(+) + uroporphyrinogen III(8-) <=> 4 CO(2) + coproporphyrinogen III(4-) | intracellular | 4.1.1.37 | hemE or MetaCyc_GJCO_1323_MONOMER | -
Uroporphyrinogen I carboxy-lyase | 4 H(+) + uroporphyrinogen I <=> 4 CO(2) + coproporphyrinogen I | intracellular | 4.1.1.37 | hemE or MetaCyc_GJCO_1323_MONOMER | -
protoporphyrinogen-IX:oxygen oxidoreductase | 3 hydrogen peroxide + Protoporphyrin <=> protoporphyrinogen(2-) + 3 dioxygen | intracellular | 1.3.3.4 | - | -
protoheme ferro-lyase (protoporphyrin-forming) | 2 H(+) + heme b <=> Fe(2+) + Protoporphyrin | intracellular | 4.99.1.1 | hemH or MetaCyc_GJCO_1322_MONOMER | -
porphobilinogen:(4-[2-carboxyethyl]-3-[carboxymethyl]pyrrol-2-yl)methyltransferase (hydrolysing) | H2O + 4 porphobilinogen(1-) <=> 4 NH4(+) + preuroporphyrinogen(8-) | intracellular | 2.5.1.61, 4.2.1.24, 4.3.1.8 | hemC | -